Phytoene biosynthesis in Agreia pratensis

Class: Carotenoid biosynthesis. Proteins placed by automatic annotation (unreviewed entries).

Other members. Genes: SAMN06296010_1394 (A0A1X7JIM9)
